Organism: Aquilegia oxysepala
Source: MapMan bin assignment (PLAZA 5.0)

Genes assigned to this bin (2):
- Aqoxy5G04178
- Aqoxy2G03970

MapMan bin: Chromatin organisation > nucleosome remodeling > SWR1 chromatin remodeling complex > SWR1/NuA4-complexes shared module > component ARP4
Identifier: 12.4.4.7.1
Parent bin: Chromatin organisation > nucleosome remodeling > SWR1 chromatin remodeling complex > SWR1/NuA4-complexes shared module
